MapMan bin: Cell cycle organisation > DNA replication > elongation > DNA polymerase delta complex > component POLD3
Species: Marchantia polymorpha
Database: MapMan bin assignment (PLAZA 5.0)
Identifier: 13.2.3.2.3
Parent bin: Cell cycle organisation > DNA replication > elongation > DNA polymerase delta complex

Genes assigned to this bin (1):
- Mapoly0011s0137
